Clusters of the STRING functional association network
Organism: Rhodococcus erythropolis

Secretory lipase , and TAP-like protein: AKD95892.1, AKD99532.1, AKD99719.1, AKD99720.1, AKE01008.1, AKD99849.1
Protein of unknown function (DUF3349), and Phosphate transporter family: AKD96762.1, AKD96763.1, AKD96764.1, AKD96765.1, AKD98200.1, AKD98202.1, AKD98203.1, AKE00763.1, AKD98204.1, AKE00764.1
Protein of unknown function (DUF3349), and Phosphate transporter family: AKD98202.1, AKD98203.1, AKE00763.1, AKD98204.1, AKE00764.1
Mixed, incl. Chlorocyclohexane and chlorobenzene degradation, and Glycoside hydrolase superfamily: AKD98903.1, AKE00005.1, acm, AKE00241.1, AKE00242.1, AKE00243.1
acyl-CoA dehydrogenase activity, and Enoyl-CoA hydratase/isomerase: AKD95675.1, AKE00926.1, AKD99351.1, AKD99352.1, AKD99353.1, AKD99441.1
Mixed, incl. Protein lipoylation, and Thioredoxin-disulfide reductase activity: AKE00375.1, AKE00376.1, AKD97067.1, AKD97068.1, AKD97069.1, AKD97217.1, AKE00604.1, AKD97218.1, AKD97469.1, AKE00703.1, AKD97897.1, AKD97898.1, AKD97900.1, AKD97901.1, AKD98191.1, lipB, lipA_2, AKD98984.1
Mixed, incl. Thioredoxin-disulfide reductase activity, and Protein of unknown function (DUF2867): AKE00375.1, AKE00376.1, AKD97217.1, AKE00604.1, AKD97218.1, AKE00703.1, AKD97897.1, AKD97898.1, AKD97900.1, AKD97901.1, AKD98984.1
Mixed, incl. Thioredoxin-disulfide reductase activity, and Protein of unknown function (DUF2867): AKE00375.1, AKE00376.1, AKD97217.1, AKE00604.1, AKD97218.1, AKD98984.1
Mixed, incl. Saccharopine dehydrogenase NADP binding domain, and Lipid A metabolic process: AKE00703.1, AKD97897.1, AKD97898.1, AKD97900.1, AKD97901.1
Mixed, incl. Protein lipoylation, and Amidine-lyase activity: AKD97067.1, AKD97068.1, AKD97069.1, AKD97469.1, AKD98191.1, lipB, lipA_2
Structural constituent of ribosome: rpmG, rplK, rplA, rplJ, rplL, rpsL, rpsG, fusA, tuf, rpsJ, rplC, rplD, rplW, rplB, rpsS, rplV, rpsC, rplP, rpmC, rpsQ, rplN, rplX, rplE, rpsN, rpsH, rplF, rplR, rpsE, rpmD, rplO, infA, rpsM, rpsK, rplQ, rplM, rpsI, rpsP, rplS, rpsB, rpsO, rplT, rpmI, rpsT, rpmA, rplU, rpmE, rplY, rpmF_1, rpmE2, rpmB, rpmG-2, rpsN-2, rpsR1, rplI, rpsR, rpsF
Structural constituent of ribosome: rpmG, rplK, rplA, rplJ, rplL, rpsL, rpsG, fusA, tuf, rpsJ, rplC, rplD, rplW, rplB, rpsS, rplV, rpsC, rplP, rpmC, rpsQ, rplN, rplX, rplE, rpsN, rpsH, rplF, rplR, rpsE, rpmD, rplO, infA, rpsM, rpsK, rplQ, rplM, rpsI, rpsP, rplS, rpsB, rpsO, rplT, rpmI, rpsT, rpmA, rplU, rpmE, rplY, rplI, rpsR, rpsF
Structural constituent of ribosome: rpmG, rplK, rplA, rplJ, rplL, rpsL, rpsG, fusA, tuf, rpsJ, rplC, rplW, rplB, rpsS, rplV, rpsC, rplP, rpmC, rplN, rplX, rplE, rplF, rplR, rpsE, rpmD, rplO, rpsK, rplQ, rplM, rpsI, rpsP, rplS, rpsO, rplT, rpmI, rpsT, rpmA, rplU, rpmE, rplY, rplI, rpsR, rpsF
Structural constituent of ribosome: rplK, rplA, rplJ, rplL, rpsL, rpsG, fusA, tuf, rpsJ, rplC, rplW, rplB, rpsS, rplV, rpsC, rplP, rpmC, rplN, rplX, rplE, rplF, rplR, rpsE, rpmD, rplO, rpsK, rplQ, rplM, rpsI, rpsP, rplS, rpsO, rplT, rpmA, rplU, rplY, rpsF
Structural constituent of ribosome: rplK, rplA, rplJ, rplL, rpsJ, rplC, rplW, rplB, rpsS, rplV, rpsC, rpmC, rplN, rplX, rplE, rplF, rplR, rpsE, rpmD, rplO, rpsK, rplQ, rplM, rpsI, rpsP, rplS, rpsO, rplT, rpmA, rplU, rpsF
rRNA-binding: rplK, rpsJ, rplC, rplW, rplB, rpsS, rplV, rpsC, rpmC, rplN, rplX, rplE, rplF, rplR, rpmD, rplO, rpsK
rRNA-binding: rplK, rpsJ, rplC, rplB, rpsS, rplV, rpsC, rplN, rplE, rplF, rplR, rpsK
rRNA-binding: rpsJ, rplC, rpsS, rplV, rpsC, rplE, rpsK
Large ribosomal subunit, and Large ribosomal subunit rRNA binding: rplK, rplB, rplN, rplF, rplR
Large ribosomal subunit, and KOW (Kyprides, Ouzounis, Woese) motif.: rplW, rpmC, rplX, rpmD, rplO
Fatty acid beta-oxidation using acyl-CoA dehydrogenase, and Fatty acid synthase complex: AKD96258.1, fabG-2, AKD96260.1, acrC_9, AKE00603.1
Structural constituent of ribosome: rpsE, rplQ, rpsI, rpsP, rplS, rpsO, rplT, rpmA, rplU, rpsF
Ribosomal protein S5 domain 2-type fold, subgroup, and Structural constituent of ribosome: rpsE, rplQ, rpsI, rpsP, rpsO
Mixed, incl. Translation protein SH3-like domain superfamily, and Ribosomal large subunit assembly: rplS, rplT, rpmA, rplU, rpsF
Mixed, incl. Ribosomal protein S2, conserved site, and Initiation factor: rplD, rpsQ, rpsH, infA, rpsM, rpsB
Zinc-binding ribosomal protein, and L28p-like: rpmF_1, rpmE2, rpmB, rpmG-2, rpsN-2
ATP synthesis: atpC, atpD, atpG, atpA, atpH, atpF, atpE, atpB
Aminoacyl-tRNA synthetase: lysS, gluQ, lysX_2, AKD96029.1, gltX, proS, thrS, pheT, pheS, ileS, argS, metG, leuS
aminoacyl-tRNA editing activity, and glutamyl-tRNA aminoacylation: gltX, proS, ileS, argS, metG, leuS
Mixed, incl. Fatty acid elongation, and Enoyl-CoA hydratase/isomerase: AKD98610.1, AKE00078.1, AKE00079.1, AKE00080.1, AKE00082.1, AKE00083.1, AKE00084.1, AKE00085.1, AKE00086.1, AKE00087.1, AKE01047.1, AKE00089.1
Mixed, incl. Fatty acid elongation, and C-acetyltransferase activity: AKE00078.1, AKE00079.1, AKE00080.1, AKE00082.1, AKE00083.1, AKE00084.1, AKE00085.1
Bacterial secretion system: secE, secY, secA, ftsY, ffh, AKD97641.1, secD, secF, AKD97644.1, AKD97738.1, AKD99152.1, AKE00299.1
Protein targeting: secE, secY, secA, ftsY, ffh, AKD97738.1
Pseudouridine synthesis, and RNA 2-O ribose methyltransferase substrate binding: truA, AKD97965.1, rsfS, obgE, AKD98703.1
Mixed, incl. RNA helicase activity, and Ribosomal protein S1-like RNA-binding domain: AKE00408.1, AKE00494.1, rpsD, nnrD, AKD97235.1, pnp, AKD97548.1, AKD97603.1, AKD97800.1, rpsA, AKD98220.1, AKD98342.1, orn, rph, deaD_1, AKE00282.1
Mixed, incl. Ribosomal protein S1-like RNA-binding domain, and 3-5-exoribonuclease activity: rpsD, pnp, AKD97548.1, AKD97603.1, rpsA, AKD98220.1, AKD98342.1, orn, rph, deaD_1, AKE00282.1
RNA helicase activity, and 3-5 exonuclease: rpsD, AKD97548.1, AKD97603.1, rpsA, deaD_1
RNA helicase activity, and NUDIX hydrolase, conserved site: AKE00408.1, AKE00494.1, nnrD, AKD97235.1, AKD97800.1
Mixed, incl. RNA polymerase complex, and ATP-dependent chromatin remodeler activity: carD, rpoB, rpoC, rpoA, AKD97019.1, AKD97020.1, whiB-3, sigB, sigA, rpoZ, rbpA, AKD97884.1, AKD98330.1, AKD98543.1, AKD98577.1, AKD98589.1, AKD98901.1, AKD99643.1, AKE00136.1, AKE00151.1
Mixed, incl. ATP-dependent chromatin remodeler activity, and Acetyltransferase complex: rpoA, AKD97019.1, AKD97020.1, AKD97884.1, AKD98543.1, AKD98577.1, AKD98589.1, AKD98901.1, AKE00136.1, AKE00151.1
